Cellular respiration > oxidative phosphorylation > alternative NAD(P)H dehydrogenase activities > type-II NAD(P)H dehydrogenase activities > NDC-type NAD(P)H dehydrogenase
Cyanidioschyzon merolae, MapMan bin assignment (Mercator4 X4, Ensembl Plants 39)

Identifier: 2.4.2.1.3
Parent bin: Cellular respiration > oxidative phosphorylation > alternative NAD(P)H dehydrogenase activities > type-II NAD(P)H dehydrogenase activities

Genes assigned to this bin (1):
- CYME_CMM178C (NADH dehydrogenase type II, chloroplast precursor)
